Inorganic Ion Transport and Metabolism in Methylobacterium aquaticum MA 22A
Subsystem of EMBL GEMs Methylobacterium aquaticum MA 22A, a genome-scale metabolic model of Methylobacterium aquaticum MA 22A. It holds 45 reactions and 51 genes.
The model file names no subsystems; reactions are grouped by the subsystem or pathway that their identifiers have in BiGG, VMH, KEGG or MetaCyc, so a group may be only a fragment of its pathway.

reaction | equation | compartment | EC | gene rule | PMID
Calcium (Ca+2) transport out via proton antiport (periplasm) | Calcium [cytosol] + H+ [periplasm] => H+ [cytosol] + Calcium [periplasm] | several | - | WP_060850708.1 | -
Chloride transport out via proton antiport (2:1) (periplasm) | H+ [cytosol] + 2 Chloride [periplasm] => 2 Chloride [cytosol] + H+ [periplasm] | several | - | WP_060845690.1 or WP_060848095.1 | -
Cuprous Oxidase (Cu+1) | 4 Cu+ + 4 H+ + O2 => 4 Cu2+ + 2 H2O | periplasm | 1.16.3 | WP_060845478.1 or WP_060850407.1 | -
Copper (Cu+2) ABC transporter (periplasm) | ATP [cytosol] + Cu2+ [cytosol] + H2O [cytosol] => ADP [cytosol] + H+ [cytosol] + Phosphate [cytosol] + Cu2+ [periplasm] | several | 3.6.3.4 | WP_060850386.1 | -
Enterochelin Esterase | Enterochelin + 3 H2O => 3 2,3-dihydroxybenzoylserine + 3 H+ | cytosol | 3.1.1 | - | -
FMNH2-dependent monooxygenase | Reduced FMN + Isethionic acid + O2 => FMN + Glycolaldehyde + H+ + H2O + Sulfite | cytosol | 1.14.14.5 | WP_060846925.1 | -
FMNH2-dependent monooxygenase (methanesulfonate) | Reduced FMN + Methanesulfonate + O2 => Formaldehyde + FMN + H+ + H2O + Sulfite | cytosol | 1.14.14.5 | WP_060846925.1 | -
FMNH2-dependent monooxygenase (ethanesulfonate) | Ethanesulfonate + Reduced FMN + O2 => Acetaldehyde + FMN + H+ + H2O + Sulfite | cytosol | - | WP_060846925.1 | -
FMNH2-dependent monooxygenase (butanesulfonate) | Butanesulfonate + Reduced FMN + O2 => Butanal + FMN + H+ + H2O + Sulfite | cytosol | 1.14.14.5 | WP_060846925.1 | -
FMNH2-dependent monooxygenase (sulfoacetate) | Reduced FMN + O2 + Sulfoacetate => FMN + Glyoxylate + H+ + H2O + Sulfite | cytosol | - | WP_060846925.1 | -
Fe-enterobactin transport via ABC system (periplasm) | ATP [cytosol] + H2O [cytosol] + Fe-enterobactin [periplasm] => ADP [cytosol] + Fe-enterobactin [cytosol] + H+ [cytosol] + Phosphate [cytosol] | several | 3.6.3.34 | - | -
Enterochelin Esterase (Fe containing) | Fe-enterobactin + 3 H2O => 3 2,3-dihydroxybenzoylserine + Fe3+ + 3 H+ | cytosol | - | - | -
Enterochelin transport (secretion periplasm) | Enterochelin [periplasm] + H+ [periplasm] => H+ [cytosol] + Enterochelin [extracellular space] | several | - | WP_060847731.1 or WP_060847932.1 | -
Magnesium (+2) transport in via diffusion | Magnesium [periplasm] => Magnesium [cytosol] | several | - | WP_060847944.1 | -
Magnesium (Mg+2) ABC transporter (ubtake, periplasm) | ATP [cytosol] + H2O [cytosol] + Magnesium [periplasm] => ADP [cytosol] + H+ [cytosol] + Magnesium [cytosol] + Phosphate [cytosol] | several | 3.6.3.2 | WP_060845230.1 or WP_060846211.1 | -
Manganese (Mn+2) transport out via proton antiport (periplasm) | Mn2+ [cytosol] + H+ [periplasm] => H+ [cytosol] + Mn2+ [periplasm] | several | - | WP_060845784.1 or WP_060848756.1 or WP_060850473.1 | -
Molybdate transport via ABC system (periplasm) | ATP [cytosol] + H2O [cytosol] + Molybdate [periplasm] => ADP [cytosol] + H+ [cytosol] + Molybdate [cytosol] + Phosphate [cytosol] | several | 3.6.3.29 | (WP_060846302.1 and WP_060849252.1 and WP_060849255.1) or (WP_060847903.1 and WP_060847904.1 and WP_060847905.1 and WP_060847906.1) | -
Sodium proton antiporter (H:NA is 2) (periplasm) | Sodium [cytosol] + 2 H+ [periplasm] => 2 H+ [cytosol] + Sodium [periplasm] | several | - | WP_060845236.1 or WP_060848679.1 | -
Sodium transport out via proton antiport (cytoplasm to periplasm) | Sodium [cytosol] + H+ [periplasm] => H+ [cytosol] + Sodium [periplasm] | several | - | WP_060847184.1 or WP_060848462.1 or WP_060849599.1 or WP_060850381.1 or WP_060850708.1 | -
Ammonia reversible transport (periplasm) | Ammonium [periplasm] <=> Ammonium [cytosol] | several | - | WP_060847330.1 (can also be spontaneous) | -
Nitrite transport in via proton symport, reversible (periplasm) | H+ [periplasm] + Nitrite [periplasm] <=> H+ [cytosol] + Nitrite [cytosol] | several | - | WP_082742463.1 | -
O2 transport via diffusion (periplasm) | O2 [periplasm] <=> O2 [cytosol] | several | - | none (spontaneous) | -
Phosphate reversible transport via symport (periplasm) | H+ [periplasm] + Phosphate [periplasm] <=> H+ [cytosol] + Phosphate [cytosol] | several | - | WP_060846852.1 | -
Phosphate transport via ABC system (uptake, periplasm) | ATP [cytosol] + H2O [cytosol] + Phosphate [periplasm] => ADP [cytosol] + H+ [cytosol] + 2 Phosphate [cytosol] | several | 3.6.3.27 | WP_060847930.1 and WP_060847931.1 and WP_060847932.1 and WP_082742584.1 | -
Salmochelin S4 Fe III transport via ABC system periplasm | ATP [cytosol] + H2O [cytosol] + Salmochelin-S4-Fe-III [periplasm] => ADP [cytosol] + H+ [cytosol] + Phosphate [cytosol] + Salmochelin-S4-Fe-III [cytosol] | several | - | - | -
Salmochelin S4 Fe III reduction Fe III unloading | FADH2 + 2 Salmochelin-S4-Fe-III => FAD + 2 Fe2+ + 2 H+ + 2 Salmochelin-S4 | cytosol | - | - | -
Iron (Fe+2) transport out via proton antiport (periplasm) | Fe2+ [cytosol] + H+ [periplasm] => H+ [cytosol] + Fe2+ [periplasm] | several | - | WP_060845784.1 | -
Iron (II) transport via ABC system (periplasm) | ATP [cytosol] + H2O [cytosol] + Fe2+ [periplasm] => ADP [cytosol] + Fe2+ [cytosol] + H+ [cytosol] + Phosphate [cytosol] | several | - | WP_060846408.1 or WP_082742705.1 | -
Ferroxidase | 4 Fe2+ + 4 H+ + O2 => 4 Fe3+ + 2 H2O | periplasm | 1.16.3.1 | WP_060845478.1 or WP_060850407.1 | -
Iron (III) transport via ABC system (periplasm to cytoplasm) | ATP [cytosol] + H2O [cytosol] + Fe3+ [periplasm] => ADP [cytosol] + Fe3+ [cytosol] + H+ [cytosol] + Phosphate [cytosol] | several | 3.6.3.30 | WP_060847758.1 and WP_082742569.1 and WP_082742794.1 | -
Salmochelin S4 transport secretion periplasm | H+ [periplasm] + Salmochelin-S4 [periplasm] => H+ [cytosol] + Salmochelin-S4 [extracellular space] | several | - | - | -
Sulfate transport via ABC system (periplasm) | ATP [cytosol] + H2O [cytosol] + Sulfate [periplasm] => ADP [cytosol] + H+ [cytosol] + Phosphate [cytosol] + Sulfate [cytosol] | several | 3.6.3.25 | (WP_060846302.1 and WP_060849252.1 and WP_060849255.1) or (WP_060847903.1 and WP_060847904.1 and WP_060847905.1 and WP_060847906.1) | -
Thiosulfate transport via ABC system (periplasm) | ATP [cytosol] + H2O [cytosol] + Thiosulfate [periplasm] => ADP [cytosol] + H+ [cytosol] + Phosphate [cytosol] + Thiosulfate [cytosol] | several | 3.6.3.25 | WP_060847903.1 and WP_060847904.1 and WP_060847905.1 and WP_060847906.1 | -
Cadmium (Cd+2) transport out via proton antiport (periplasm) | Cadmium [cytosol] + H+ [periplasm] => H+ [cytosol] + Cadmium [periplasm] | several | - | WP_060845784.1 or WP_060848756.1 or WP_060850473.1 | -
Cadmium (+2) transport in via permease (no H+) | Cadmium [periplasm] => Cadmium [cytosol] | several | - | - | -
Cobalt (Co+2) transport out via proton antiport (periplasm) | Co2+ [cytosol] + H+ [periplasm] => H+ [cytosol] + Co2+ [periplasm] | several | - | WP_060845784.1 or WP_060848756.1 or WP_060850473.1 | -
Cobalt transport in via permease (no H+) | Co2+ [periplasm] => Co2+ [cytosol] | several | - | WP_060847944.1 | -
Potassium ABC transporter (periplasm) | ATP [cytosol] + H2O [cytosol] + Potassium [periplasm] => ADP [cytosol] + H+ [cytosol] + Potassium [cytosol] + Phosphate [cytosol] | several | 3.6.3.12 | WP_060847673.1 and WP_060847675.1 and WP_060847676.1 | -
Potassium transport out via proton antiport (periplasm) | Potassium [cytosol] + H+ [periplasm] => H+ [cytosol] + Potassium [periplasm] | several | - | WP_060847405.1 or WP_060848462.1 or WP_060849672.1 or WP_060850708.1 | -
Potassium transport in via proton symport (periplasm) | H+ [periplasm] + Potassium [periplasm] => H+ [cytosol] + Potassium [cytosol] | several | - | WP_060847183.1 or WP_060848109.1 | -
Nickle (Ni+2) transport out via proton antiport (periplasm) | Nickel [cytosol] + H+ [periplasm] => H+ [cytosol] + Nickel [periplasm] | several | - | WP_060845784.1 or WP_060848756.1 or WP_060850473.1 | -
Nickel (+2) transport in via permease (no H+) | Nickel [periplasm] => Nickel [cytosol] | several | - | WP_060847944.1 | -
Nickel transport via ABC system (uptake, periplasm) | ATP [cytosol] + H2O [cytosol] + Nickel [periplasm] => ADP [cytosol] + H+ [cytosol] + Nickel [cytosol] + Phosphate [cytosol] | several | 3.6.3.24 | WP_060848574.1 and WP_060848575.1 and WP_060848576.1 and WP_082742652.1 and WP_082742653.1 | -
Zinc (Zn+2) transport out via proton antiport (periplasm) | Zinc [cytosol] + H+ [periplasm] => H+ [cytosol] + Zinc [periplasm] | several | - | WP_060845784.1 or WP_060848756.1 or WP_060850473.1 | -
Zinc transport in via permease (no H+) | Zinc [periplasm] => Zinc [cytosol] | several | - | - | -

Genes: WP_060850708.1, WP_060845784.1, WP_060848756.1, WP_060850473.1, WP_060845690.1, WP_060848095.1, WP_060847944.1, WP_060845478.1, WP_060850407.1, WP_060850386.1, WP_060846925.1, WP_060846408.1, WP_082742705.1, WP_060847758.1, WP_082742569.1, WP_082742794.1, WP_060847731.1, WP_060847932.1, WP_060847673.1, WP_060847675.1, WP_060847676.1, WP_060847183.1, WP_060848109.1, WP_060847405.1, WP_060848462.1, WP_060849672.1, WP_060845230.1, WP_060846211.1, WP_060846302.1, WP_060849252.1, WP_060849255.1, WP_060847903.1, WP_060847904.1, WP_060847905.1, WP_060847906.1, WP_060845236.1, WP_060848679.1, WP_060847184.1, WP_060849599.1, WP_060850381.1, WP_060847330.1, WP_060848574.1, WP_060848575.1, WP_060848576.1, WP_082742652.1, WP_082742653.1, WP_082742463.1, WP_060846852.1, WP_060847930.1, WP_060847931.1, WP_082742584.1